Organism: Physcomitrium patens
Source: MapMan bin assignment (MapMan store resource 542)

Genes assigned to this bin (3):
- pp3c1_20870v3.1
- pp3c26_5320v3.1
- pp3c14_1450v3.1

MapMan bin: Amino acid metabolism > aspartate group amino acid biosynthesis > aspartate-derived amino acids > methionine > salvage pathway > methylthioadenosine nucleosidase (MTN)
Identifier: 4.2.2.6.4.1
Parent bin: Amino acid metabolism > aspartate group amino acid biosynthesis > aspartate-derived amino acids > methionine > salvage pathway
